MapMan bin: Protein modification > phosphorylation > TKL protein kinase superfamily > LRR-X protein kinase families
Species: Saccharum spontaneum
Database: MapMan bin assignment (PLAZA 5.0)
Identifier: 18.4.1.10
Parent bin: Protein modification > phosphorylation > TKL protein kinase superfamily
Child terms with annotated genes: Protein modification > phosphorylation > TKL protein kinase superfamily > LRR-X protein kinase families > protein kinase (LRR-Xa) (8); Protein modification > phosphorylation > TKL protein kinase superfamily > LRR-X protein kinase families > protein kinase (LRR-Xb) (48); Protein modification > phosphorylation > TKL protein kinase superfamily > LRR-X protein kinase families > protein kinase (LRR-Xc) (6)

Protein modification > phosphorylation > TKL protein kinase superfamily > LRR-X protein kinase families > protein kinase (LRR-Xa) (8):
- Sspon.05G0008220-1A
- Sspon.07G0007910-3D
- Sspon.05G0028690-1P
- Sspon.07G0007910-2B
- Sspon.05G0008220-2C
- Sspon.05G0028690-2C
- Sspon.05G0028690-3D
- Sspon.05G0028690-1B

Protein modification > phosphorylation > TKL protein kinase superfamily > LRR-X protein kinase families > protein kinase (LRR-Xb) (48):
- Sspon.01G0011260-1A
- Sspon.01G0015850-4D
- Sspon.02G0004090-1P
- Sspon.02G0017230-1A
- Sspon.02G0017290-1A
- Sspon.02G0017290-2C
- Sspon.02G0026070-1A
- Sspon.02G0026070-2B
- Sspon.02G0026070-3D
- Sspon.03G0007630-1A
- Sspon.03G0007630-1T
- Sspon.03G0007630-2B
- Sspon.03G0007630-3D
- Sspon.03G0028200-1B
- Sspon.03G0028200-2C
- Sspon.03G0028200-3D
- Sspon.04G0018000-1P
- Sspon.04G0018000-2P
- Sspon.04G0018010-1P
- Sspon.04G0018030-3C
- Sspon.04G0018080-1T
- Sspon.04G0018080-2D
- Sspon.04G0018110-1A
- Sspon.04G0018120-1A
- Sspon.04G0018150-1A
- Sspon.04G0018150-1P
- Sspon.04G0018150-2B
- Sspon.04G0018150-3C
- Sspon.04G0018170-2C
- Sspon.04G0018170-3D
- Sspon.04G0018180-1A
- Sspon.04G0018190-2B
- Sspon.04G0018190-3C
- Sspon.04G0028880-1B
- Sspon.04G0029850-3D
- Sspon.04G0029860-1B
- Sspon.04G0029860-2C
- Sspon.04G0034100-1C
- Sspon.04G0034100-2D
- Sspon.04G0034120-1C
- Sspon.04G0037550-1D
- Sspon.05G0001220-2D
- Sspon.06G0007630-1A
- Sspon.06G0007630-2C
- Sspon.06G0007630-3D
- Sspon.08G0002980-3C
- Sspon.08G0018130-1B
- Sspon.08G0018130-2C

Protein modification > phosphorylation > TKL protein kinase superfamily > LRR-X protein kinase families > protein kinase (LRR-Xc) (6):
Sspon.02G0041170-2C Sspon.02G0041170-1B Sspon.07G0019710-2B Sspon.07G0019710-1A Sspon.07G0019710-3D Sspon.02G0041170-3D
